Thiamine diphosphate biosynthesis in Liberibacter crescens BT-1

Class: Cofactor biosynthesis. Proteins placed by automatic annotation (unreviewed entries).

Sub-pathway: thiamine phosphate from 4-amino-2-methyl-5-diphosphomethylpyrimidine and 4-methyl-5-(2-phosphoethyl)-thiazole
Step 1 of 1: thiamine phosphate synthase (EC 2.5.1.3). Genes: thiE (B488_00860, L0ERH5)
  4-methyl-5-(2-phosphooxyethyl)-thiazole + 4-amino-2-methyl-5-(diphosphooxymethyl)pyrimidine + H(+) = thiamine phosphate + diphosphate [RHEA:22328]
  2-[(2R,5Z)-2-carboxy-4-methylthiazol-5(2H)-ylidene]ethyl phosphate + 4-amino-2-methyl-5-(diphosphooxymethyl)pyrimidine + 2 H(+) = thiamine phosphate + CO2 + diphosphate [RHEA:47844]
  2-(2-carboxy-4-methylthiazol-5-yl)ethyl phosphate + 4-amino-2-methyl-5-(diphosphooxymethyl)pyrimidine + 2 H(+) = thiamine phosphate + CO2 + diphosphate [RHEA:47848]

Not placed at a step:
Member: phosphomethylpyrimidine synthase (EC 4.1.99.17). Genes: thiC (B488_01400, L0EU07)
  5-amino-1-(5-phospho-beta-D-ribosyl)imidazole + S-adenosyl-L-methionine = 4-amino-2-methyl-5-(phosphooxymethyl)pyrimidine + CO + 5'-deoxyadenosine + formate + L-methionine + 3 H(+) [RHEA:24840]
Member: thiazole synthase (EC 2.8.1.10). Genes: thiG (B488_01030, L0EUP4)
  [ThiS sulfur-carrier protein]-C-terminal-Gly-aminoethanethioate + 2-iminoacetate + 1-deoxy-D-xylulose 5-phosphate = [ThiS sulfur-carrier protein]-C-terminal Gly-Gly + 2-[(2R,5Z)-2-carboxy-4-methylthiazol-5(2H)-ylidene]ethyl phosphate + 2 H2O + H(+) [RHEA:26297]
Other members. Genes: B488_00850 (L0ETW5)
